A KEGG organism pathway
Organism: Microbacterium binotii (Prokaryotes > Bacteria > Actinomycetota > Microbacterium)
The steps and any description are KEGG's general ones. This genome's genes are matched to them by orthology.
Only part of this genome's gene assignments is listed here.

## Reactions
* 7-Methyl-3-oxo-6-octenoyl-CoA => 5-Methylhex-4-enoyl-CoA. 7-Methyl-3-oxo-6-octenoyl-CoA + CoA <=> 5-Methylhex-4-enoyl-CoA + Acetyl-CoA (R08091, EC 2.3.1.16). Catalysed by acetyl-CoA acyltransferase: LXM64_08985, LXM64_14170.
* (2E)-5-Methylhexa-2,4-dienoyl-CoA => 3-Hydroxy-5-methylhex-4-enoyl-CoA. (2E)-5-Methylhexa-2,4-dienoyl-CoA + H2O <=> 3-Hydroxy-5-methylhex-4-enoyl-CoA (R08093, EC 4.2.1.17). Catalysed by enoyl-CoA hydratase: LXM64_14165.
* 5-Methyl-3-oxo-4-hexenoyl-CoA => 3-Methylcrotonyl-CoA. 5-Methyl-3-oxo-4-hexenoyl-CoA + CoA <=> 3-Methylcrotonyl-CoA + Acetyl-CoA (R08095, EC 2.3.1.16). Catalysed by acetyl-CoA acyltransferase: LXM64_08985, LXM64_14170.
* cis-2-Methyl-5-isopropylhexa-2,5-dienoyl-CoA => 3-Hydroxy-2,6-dimethyl-5-methylene-heptanoyl-CoA. cis-2-Methyl-5-isopropylhexa-2,5-dienoyl-CoA + H2O <=> 3-Hydroxy-2,6-dimethyl-5-methylene-heptanoyl-CoA (R06411, EC 4.2.1.17). Catalysed by enoyl-CoA hydratase: LXM64_14165.
* trans-2-Methyl-5-isopropylhexa-2,5-dienoyl-CoA => 3-Hydroxy-2,6-dimethyl-5-methylene-heptanoyl-CoA. trans-2-Methyl-5-isopropylhexa-2,5-dienoyl-CoA + H2O <=> 3-Hydroxy-2,6-dimethyl-5-methylene-heptanoyl-CoA (R06412, EC 4.2.1.17). Catalysed by enoyl-CoA hydratase: LXM64_14165.

The pathway described above: Pinene, camphor and geraniol degradation - Microbacterium binotii
KEGG pathway mbin00907
Class: Metabolism > Metabolism of terpenoids and polyketides
